MapMan bin: Photosynthesis > photophosphorylation > cytochrome b6/f complex > assembly > CCS cytochrome f/c6 maturation system (system II)
Species: Glycine max
Database: MapMan bin assignment (PLAZA 5.0)
Identifier: 1.1.2.9.2
Parent bin: Photosynthesis > photophosphorylation > cytochrome b6/f complex > assembly
Child terms with annotated genes: Photosynthesis > photophosphorylation > cytochrome b6/f complex > assembly > CCS cytochrome f/c6 maturation system (system II) > assembly factor (Ccs1/CcsB) (3); Photosynthesis > photophosphorylation > cytochrome b6/f complex > assembly > CCS cytochrome f/c6 maturation system (system II) > assembly factor (Ccs5/CcdA) (2)

Photosynthesis > photophosphorylation > cytochrome b6/f complex > assembly > CCS cytochrome f/c6 maturation system (system II) > assembly factor (Ccs1/CcsB) (3):
- Glyma.12G045850
- Glyma.12G045901
- LOC100807003 (cytochrome c biogenesis protein CCS1, chloroplastic)

Photosynthesis > photophosphorylation > cytochrome b6/f complex > assembly > CCS cytochrome f/c6 maturation system (system II) > assembly factor (Ccs5/CcdA) (2):
- LOC100815609 (cytochrome c-type biogenesis ccda-like chloroplastic protein)
- CCDA (cytochrome c-type biogenesis ccda-like chloroplastic protein 2-like)
